Pdzd8
Organism: Mus musculus (translated from human by orthology)
Evidence: text mining, prediction, high-throughput screens or automatic expansion of pathway diagrams; not curated as such by hand
Identifier: B9EJ80
Protein name: PDZ domain-containing protein 8

Text-mined or predicted regulation:
1. Transcription factors without a cited paper, each regulates transcription of Pdzd8: Arid2, Elf3, Gata1, Hnf1b, Irf1, Klf4, Klf6, Kmt2a, Onecut1, Otx2 [ReMap, DoRothEA confidence D]; Cebpa, Ctcf, E2f4, Ets1, Fos, Foxa1, Gata3, Hnf4a, Prdm14, Stat1, Tal1, Tfap2c [PAZAR, DoRothEA confidence D]